EMBL GEMs Streptomyces azureus ATCC 14921: Purine and Pyrimidine Biosynthesis
Organism: Streptomyces azureus ATCC 14921
21 reactions and 25 genes.
The model file names no subsystems; reactions are grouped by the subsystem or pathway that their identifiers have in BiGG, VMH, KEGG or MetaCyc, so a group may be only a fragment of its pathway.

1. Adenylosuccinate synthase (ADSS), EC 6.3.4.4
   L-Aspartate + GTP + IMP → N6-(1,2-Dicarboxyethyl)-AMP + GDP + 2 H+ + Phosphate  (cytosol)
   Genes: WP_059416405.1

2. Adenylsuccinate lyase (ADSL1r), EC 4.3.2.2
   N6-(1,2-Dicarboxyethyl)-AMP ⇌ AMP + Fumarate  (cytosol)
   Genes: WP_059417604.1 or WP_078945676.1

3. Adenylosuccinate lyase (ADSL2r), EC 4.3.2.2
   (S)-2-[5-Amino-1-(5-phospho-D-ribosyl)imidazole-4-carboxamido]succinate ⇌ 5-Amino-1-(5-Phospho-D-ribosyl)imidazole-4-carboxamide + Fumarate  (cytosol)
   Genes: WP_059417604.1 or WP_078945676.1

4. Phosphoribosylaminoimidazolecarboxamide formyltransferase (AICART), EC 2.1.2.3
   10-Formyltetrahydrofolate + 5-Amino-1-(5-Phospho-D-ribosyl)imidazole-4-carboxamide ⇌ 5-Formamido-1-(5-phospho-D-ribosyl)imidazole-4-carboxamide + 5,6,7,8-Tetrahydrofolate  (cytosol)
   Genes: WP_059424998.1

5. IMP cyclohydrolase (IMPC), EC 3.5.4.10
   H2O + IMP ⇌ 5-Formamido-1-(5-phospho-D-ribosyl)imidazole-4-carboxamide  (cytosol)
   Genes: WP_059424998.1

6. Phosphoribosylglycinamide formyltransferase (GARFT), EC 2.1.2.2
   10-Formyltetrahydrofolate + N1-(5-Phospho-D-ribosyl)glycinamide ⇌ N2-Formyl-N1-(5-phospho-D-ribosyl)glycinamide + H+ + 5,6,7,8-Tetrahydrofolate  (cytosol)
   Genes: WP_059424995.1

7. Phosphoribosylformylglycinamidine synthase (PRFGS), EC 6.3.5.3
   ATP + N2-Formyl-N1-(5-phospho-D-ribosyl)glycinamide + L-Glutamine + H2O → ADP + 2-(Formamido)-N1-(5-phospho-D-ribosyl)acetamidine + L-Glutamate + H+ + Phosphate  (cytosol)
   Genes: WP_059420601.1 and WP_059420603.1

8. Phosphoribosylaminoimidazole synthase (PRAIS), EC 6.3.3.1
   ATP + 2-(Formamido)-N1-(5-phospho-D-ribosyl)acetamidine → ADP + 5-amino-1-(5-phospho-D-ribosyl)imidazole + 2 H+ + Phosphate  (cytosol)
   Genes: WP_059420595.1

9. Aspartate carbamoyltransferase (ASPCT), EC 2.1.3.2
   L-Aspartate + Carbamoyl phosphate → N-Carbamoyl-L-aspartate + H+ + Phosphate  (cytosol)
   Genes: WP_059420842.1

10. Dihydroorotase (DHORTS), EC 3.5.2.3
   (S)-Dihydroorotate + H2O ⇌ N-Carbamoyl-L-aspartate + H+  (cytosol)
   Genes: WP_059414229.1 or WP_059420840.1

11. CTP synthase (glutamine) (CTPS2), EC 6.3.4.2
   ATP + L-Glutamine + H2O + UTP → ADP + CTP + L-Glutamate + 2 H+ + Phosphate  (cytosol)
   Genes: WP_059416833.1

12. Dihydoorotic acid dehydrogenase (quinone8) (DHORD2)
   (S)-Dihydroorotate + Ubiquinone-8 → Orotate + Ubiquinol-8  (cytosol)
   Genes: WP_059416318.1

13. Orotate phosphoribosyltransferase (ORPT), EC 2.4.2.10
   Orotidine 5'-phosphate + Diphosphate ⇌ Orotate + 5-Phospho-alpha-D-ribose 1-diphosphate  (cytosol)
   Genes: WP_059414034.1

14. Glutamine phosphoribosyldiphosphate amidotransferase (GLUPRT), EC 2.4.2.14
   L-Glutamine + H2O + 5-Phospho-alpha-D-ribose 1-diphosphate → L-Glutamate + Diphosphate + 5-Phospho-beta-D-ribosylamine  (cytosol)
   Genes: WP_059416504.1 or WP_059420597.1

15. Phosphoribosylglycinamide synthase (PRAGSr), EC 6.3.4.13
   ATP + Glycine + 5-Phospho-beta-D-ribosylamine ⇌ ADP + N1-(5-Phospho-D-ribosyl)glycinamide + H+ + Phosphate  (cytosol)
   Genes: WP_059420614.1

16. Dihydroorotic acid (menaquinone-8) (DHORD5)
   (S)-Dihydroorotate + Menaquinone 8 → Menaquinol 8 + Orotate  (cytosol)
   Genes: WP_059416318.1

17. IMP dehydrogenase (IMPD), EC 1.1.1.205
   H2O + IMP + NAD+ → H+ + NADH + Xanthosine 5'-phosphate  (cytosol)
   Genes: WP_059413866.1 or WP_059424913.1 or (WP_059424911.1 and WP_059424913.1 and WP_099054548.1)

18. GMP synthase (GMPS2), EC 6.3.5.2
   ATP + L-Glutamine + H2O + Xanthosine 5'-phosphate → AMP + L-Glutamate + GMP + 2 H+ + Diphosphate  (cytosol)
   Genes: WP_059424939.1

19. Guanylate kinase  GMPdATP (GK2), EC 2.7.4.8
   DATP + GMP ⇌ DADP + GDP  (cytosol)
   Genes: WP_059416316.1

20. Orotidine-5'-phosphate decarboxylase (OMPDC), EC 4.1.1.23
   H+ + Orotidine 5'-phosphate → CO2 + UMP  (cytosol)
   Genes: WP_059416317.1

21. Phosphoribosylaminoimidazolesuccinocarboxamide synthase (PRASCSi), EC 6.3.2.6
   5-amino-1-(5-phospho-D-ribosyl)imidazole-4-carboxylate + L-Aspartate + ATP → (S)-2-[5-Amino-1-(5-phospho-D-ribosyl)imidazole-4-carboxamido]succinate + ADP + H+ + Phosphate  (cytosol)
   Genes: WP_059420611.1

Genes: WP_059417604.1, WP_078945676.1, WP_059416405.1, WP_059424998.1, WP_059420842.1, WP_059416833.1, WP_059416318.1, WP_059414229.1, WP_059420840.1, WP_059424995.1, WP_059416316.1, WP_059416504.1, WP_059420597.1, WP_059424939.1, WP_059413866.1, WP_059424913.1, WP_059424911.1, WP_099054548.1, WP_059416317.1, WP_059414034.1, WP_059420614.1, WP_059420595.1, WP_059420611.1, WP_059420601.1, WP_059420603.1